L-serine biosynthesis in Mucilaginibacter celer

Class: Amino-acid biosynthesis. Proteins placed by automatic annotation (unreviewed entries).

Sub-pathway: L-serine from 3-phospho-D-glycerate
Step 2 of 3: phosphoserine transaminase (EC 2.6.1.52). Genes: serC (HYN43_010785, A0A494VKN1)
  O-phospho-L-serine + 2-oxoglutarate = 3-phosphooxypyruvate + L-glutamate [RHEA:14329]
  4-(phosphooxy)-L-threonine + 2-oxoglutarate = (R)-3-hydroxy-2-oxo-4-phosphooxybutanoate + L-glutamate [RHEA:16573]
